One subsystem of Path2Models BMID000000140873, a genome-scale metabolic model of Hamiltonella defensa subsp. Acyrthosiphon pisum (strain 5AT): 1 reaction and 1 gene.
The model assigns no subsystems; reactions are grouped by the KEGG pathway of their KEGG reaction, so a group may be only a fragment of its pathway. Arrows are two-way because the pipeline did not curate directions.

1. Phosphatidylcholine 2-acylhydrolase, EC 3.1.1.4
   arachidonate + 1-acylglycerophosphocholine ⇌ a 1,2-diacyl-sn-glycero-3-phosphocholine + H2O  (intracellular)
   Genes: pldA [HDEF_1313]

Subsystem: Arachidonic acid metabolism